Organism: Legionella massiliensis. Proteins placed by automatic annotation (unreviewed entries).

Sub-pathway: N-formimidoyl-L-glutamate from L-histidine
Step 1 of 3: histidine ammonia-lyase (EC 4.3.1.3). Genes: hutH (BN59_03573, A0A078KXV1)
  L-histidine = trans-urocanate + NH4(+) [RHEA:21232]
Step 2 of 3: urocanate hydratase (EC 4.2.1.49). Genes: hutU (BN59_03572, A0A078L593)
  4-imidazolone-5-propanoate = trans-urocanate + H2O [RHEA:13101]
Step 3 of 3: imidazolonepropionase (EC 3.5.2.7). Genes: hutI (BN59_01719, A0A078KWV9)
  4-imidazolone-5-propanoate + H2O = N-formimidoyl-L-glutamate [RHEA:23660]

Sub-pathway: L-glutamate from N-formimidoyl-L-glutamate (hydrolase route)
Step 1 of 1: formimidoylglutamase (EC 3.5.3.8). Genes: hutG (BN59_01721, A0A078L0C1)
  N-formimidoyl-L-glutamate + H2O = formamide + L-glutamate [RHEA:22492]

Pathway: L-histidine degradation into L-glutamate (amino-acid degradation) in Legionella massiliensis.
